A KEGG organism pathway
Organism: Legionella clemsonensis (Prokaryotes > Bacteria > other Gammaproteobacteria > Legionella)
Genes are placed on KEGG's reference pathway by orthology. The organism may not use every step.

Reaction sequence 1:
(1) Acetyl-CoA <=> Acetyl phosphate. Acetyl-CoA + Orthophosphate <=> CoA + Acetyl phosphate (R00230, EC 2.3.1.8). Catalysed by phosphate acetyltransferase: pta (clem_06510).
(2) Acetyl phosphate <=> Acetate. ATP + Acetate <=> ADP + Acetyl phosphate (R00315, EC 2.7.2.1). Catalysed by acetate kinase: ackA (clem_06505).

Reaction sequence 2 (genes listed for only part of it):
(1) Acetyl-CoA => Pyruvate. 2 Reduced ferredoxin + Acetyl-CoA + CO2 + 2 H+ <=> 2 Oxidized ferredoxin + Pyruvate + CoA (R01196, EC 1.2.7.11). Catalysed by 2-oxoglutarate/2-oxoacid ferredoxin oxidoreductase subunit alpha: korA (clem_04650); 2-oxoglutarate/2-oxoacid ferredoxin oxidoreductase subunit beta: korB (clem_04655).
(2) Pyruvate => Phosphoenolpyruvate. ATP + Pyruvate + H2O <=> AMP + Phosphoenolpyruvate + Orthophosphate (R00199, EC 2.7.9.2). Catalysed by pyruvate, water dikinase: ppsA_2 (clem_09150).
(3) Phosphoenolpyruvate => Oxaloacetate. Reaction R00345. No gene is listed for this step.
* Alternative to steps 2-3: Pyruvate => Oxaloacetate. ATP + Pyruvate + HCO3- <=> ADP + Orthophosphate + Oxaloacetate (R00344, EC 6.4.1.1). Catalysed by pyruvate carboxylase subunit A: cfiB (clem_01600); pyruvate carboxylase subunit B: cfiA (clem_12125).
(4) Oxaloacetate => (S)-Malate. (S)-Malate + NAD+ <=> Oxaloacetate + NADH + H+ (R00342, EC 1.1.1.37). Catalysed by malate dehydrogenase: mdh_2 (clem_12205).
(5) (S)-Malate <=> Fumarate. (S)-Malate <=> Fumarate + H2O (R01082, EC 4.2.1.2). Catalysed by fumarate hydratase, class II: fumC (clem_00340).
(6) Fumarate <=> Succinate. Quinone + Succinate <=> Hydroquinone + Fumarate (R02164, EC 1.3.5.1). Catalysed by succinate dehydrogenase flavoprotein subunit: sdhA (clem_01695); succinate dehydrogenase iron-sulfur subunit: sdhB (clem_01700); succinate dehydrogenase cytochrome b subunit: sdhC (clem_01685); succinate dehydrogenase membrane anchor subunit: sdhD (clem_01690).
(7) Succinate => Succinyl-CoA. ATP + Succinate + CoA <=> ADP + Orthophosphate + Succinyl-CoA (R00405, EC 6.2.1.5). Catalysed by succinyl-CoA synthetase alpha subunit: sucD (clem_01720); succinyl-CoA synthetase beta subunit: sucC (clem_01715).
(8) Succinyl-CoA => 2-Oxoglutarate. 2 Reduced ferredoxin + Succinyl-CoA + CO2 + 2 H+ <=> 2 Oxidized ferredoxin + 2-Oxoglutarate + CoA (R01197, EC 1.2.7.11, 1.2.7.3). Catalysed by 2-oxoglutarate/2-oxoacid ferredoxin oxidoreductase subunit alpha: korA; 2-oxoglutarate/2-oxoacid ferredoxin oxidoreductase subunit beta: korB.
(9) 2-Oxoglutarate => Isocitrate. Isocitrate + NADP+ <=> 2-Oxoglutarate + CO2 + NADPH + H+ (R00267, EC 1.1.1.42). Catalysed by isocitrate dehydrogenase: icd (clem_09085).
(10) Isocitrate => cis-Aconitate. Isocitrate <=> cis-Aconitate + H2O (R01900, EC 4.2.1.3). Catalysed by aconitate hydratase A / 2-methylisocitrate dehydratase: acnA (clem_07585).
(11) cis-Aconitate => Citrate. Citrate <=> cis-Aconitate + H2O (R01325, EC 4.2.1.3). Catalysed by aconitate hydratase A / 2-methylisocitrate dehydratase: acnA.
(12) Citrate => (3S)-Citryl-CoA. Reaction R01322. No gene is listed for this step.
(13) (3S)-Citryl-CoA => Oxaloacetate + Acetyl-CoA. Reaction R00354. No gene is listed for this step.

Further reactions:
* Acetyl-CoA => Malonyl-CoA. ATP + Acetyl-CoA + HCO3- <=> ADP + Orthophosphate + Malonyl-CoA (R00742, EC 6.4.1.2). Catalysed by acetyl-CoA carboxylase, biotin carboxylase subunit: accC (clem_12145); acetyl-CoA carboxylase carboxyl transferase subunit alpha: accA (clem_09225); acetyl-CoA carboxylase carboxyl transferase subunit beta: accD (clem_06025); acetyl-CoA carboxylase biotin carboxyl carrier protein: accB (clem_12140).
* Acetoacetyl-CoA => Acetyl-CoA. 2 Acetyl-CoA <=> CoA + Acetoacetyl-CoA (R00238, EC 2.3.1.9). Catalysed by acetyl-CoA C-acetyltransferase: pcaF (clem_07195), fadI (clem_10485), thlA (clem_10985).
* 10-Formyltetrahydrofolate => 5,10-Methenyltetrahydrofolate. 5,10-Methenyltetrahydrofolate + H2O <=> 10-Formyltetrahydrofolate + H+ (R01655, EC 3.5.4.9). Catalysed by methylenetetrahydrofolate dehydrogenase (NADP+) / methenyltetrahydrofolate cyclohydrolase: folD (clem_05555).
* 5,10-Methenyltetrahydrofolate => 5,10-Methylenetetrahydrofolate. 5,10-Methylenetetrahydrofolate + NADP+ <=> 5,10-Methenyltetrahydrofolate + NADPH (R01220, EC 1.5.1.5). Catalysed by methylenetetrahydrofolate dehydrogenase (NADP+) / methenyltetrahydrofolate cyclohydrolase: folD.
* Acetate => Acetyl-CoA. ATP + Acetate + CoA <=> AMP + Diphosphate + Acetyl-CoA (R00235, EC 6.2.1.1). Catalysed by acetyl-CoA synthetase: acs (clem_13745).

Compounds on the reference map, across all species:
CO2; Pyruvate; Acetyl-CoA; 2-Oxoglutarate; Acetate; Oxaloacetate; Succinate; Glyoxylate; Formate; Phosphoenolpyruvate; Malonyl-CoA; Succinyl-CoA; Propanoyl-CoA; Tetrahydrofolate; Fumarate; 5,10-Methylenetetrahydrofolate; (S)-Malate; Citrate; 3-Oxopropanoate; Acetyl phosphate; Succinate semialdehyde; 10-Formyltetrahydrofolate; CO; HCO3-; Isocitrate; Acetoacetyl-CoA; cis-Aconitate; 5-Methyltetrahydrofolate; 5,10-Methenyltetrahydrofolate; (3S)-Citryl-CoA; (S)-Methylmalonyl-CoA; Crotonoyl-CoA; Propenoyl-CoA; 4-Hydroxybutanoic acid; (3S)-Citramalyl-CoA; 3-Hydroxypropanoate; (S)-3-Hydroxybutanoyl-CoA; (R)-Methylmalonyl-CoA; L-Malyl-CoA; 3-Hydroxypropionyl-CoA; L-erythro-3-Methylmalyl-CoA; 2-Methylfumaryl-CoA; 4-Hydroxybutyryl-CoA; 3-Methylfumaryl-CoA

Name of this pathway: Carbon fixation pathways in prokaryotes - Legionella clemsonensis
KEGG pathway lcd00720
Class: Metabolism > Energy metabolism

Carbon fixation is an important pathway for autotrophs living in various environments. Plants and cyanobacteria fix CO2 as organic compounds using solar energy mainly by the reductive pentose phosphate cycle (also called Calvin cycle, Calvin-Benson cycle, or Calvin-Benson-Bassham cycle). There are, at least, five additional carbon fixation pathways known to exist in autotrophic bacteria and archaea, which differ in reducing compounds, energy source, and oxygen sensitivity of enzymes. (i) The reductive citric acid cycle (Arnon-Buchanan cycle) is found in microaerophiles and anaerobes, such as green sulfur bacteria. In one complete turn of this cycle, four molecules of CO2 are fixed by the enzymes that are sensitive to oxygen, resulting in the production of one molecule of oxaloacetate, which is itself an intermediate of the cycle. (ii) The reductive acetyl-CoA pathway (Wood-Ljungdahl pathway) is found in strictly anaerobic bacteria and archaea (Proteobacteria, Planctomycetes, Spirochaetes, and Euryarchaeota), some of which are methane-forming. A bifunctional enzyme, carbon monoxide dehydrogenase/acetyl-CoA synthase, catalyzes the reactions from CO2 to CO and from CO2 to a methyl group, and then to generate acetyl-CoA. (iii) The 3-hydroxypropionate bicycle is found in some green non-sulphur bacteria of the family Chloroflexaceae. In one complete turn of this bicycle, three molecules of bicarbonate are converted into one molecule of pyruvate. In addition, this bicycle provides the secondary benefit of useful intermediates for biosynthesis: acetyl-CoA, glyoxylate, and succinyl-CoA. (iv) The hydroxypropionate-hydroxybutyrate cycle is found in aerobic Crenarchaeota, Acidianus, Metallosphaera, and Sulfolobales. Some of the intermediates and the carboxylation reactions are the same as in the 3-hydroxypropionate bicycle. One complete turn of this cycle generates two molecules of acetyl-CoA, one of which is reutilized in the the cycle and the other is removed for cell material biosynthesis. (v) The dicarboxylate-hydroxybutyrate cycle was named after its intermediates: succinate (a kind of dicarboxylate) and hydroxybutyrate. This cycle has been found only in Ignicoccus hospitals, a strictly anaerobic hyperthermophilic archaea. Recent genome study suggests that this cycle may exist in Desulfurococcales (to which Ignicoccus belongs) and Thermoproteales (a taxon close to the origin of archaea). The first half of the cycle, from acetyl-CoA to succinate-CoA, corresponds to the reductive citric acid cycle and the latter half of the cycle, from succinate-CoA to two molecules of acetyl-CoA, corresponds to the hydroxypropionate-hydroxybutyrate cycle.

Modules complete in this genome:
* Phosphate acetyltransferase-acetate kinase pathway, acetyl-CoA => acetate (M00579)

Related pathways:
* Carbon fixation by Calvin cycle
